A KEGG organism pathway
Organism: Bordetella flabilis (Prokaryotes > Bacteria > Betaproteobacteria > Bordetella)
The steps and any description are KEGG's general ones. This genome's genes are matched to them by orthology.

Reaction sequence 1 (genes listed for only part of it)
1) D-Glucose 1-phosphate => UDP-glucose. UTP + D-Glucose 1-phosphate <=> Diphosphate + UDP-glucose (R00289, EC 2.7.7.9). Catalysed by UTP--glucose-1-phosphate uridylyltransferase: BAU07_20890.
2) UDP-glucose => Amylose. UDP-glucose + Amylose <=> UDP + Amylose (R00292, EC 2.4.1.11). Catalysed by glycogen synthase: BAU07_24845.
3) From the substrate of step 1: D-Glucose 1-phosphate => ADP-glucose. Reaction R00948. No gene is listed for this step.
4) ADP-glucose => Amylose. ADP-glucose + Amylose <=> ADP + Amylose (R02421, EC 2.4.1.21). Catalysed by starch synthase: BAU07_11105.
5) Amylose <=> Starch (R02110, EC 2.4.1.18). Catalysed by 1,4-alpha-glucan branching enzyme: BAU07_11090.

Reaction sequence 2 (genes listed for only part of it)
1) D-Glucose 1-phosphate => ADP-glucose. Reaction R00948. No gene is listed for this step.
2) ADP-glucose => Amylose. Reaction R02421 (BAU07_11105), as in step 4 of reaction sequence 1.
3) Amylose => Starch. Reaction R02110 (BAU07_11090), as in step 5 of reaction sequence 1.
4) Starch => Maltodextrin. Starch + n H2O <=> (n+1) Maltodextrin (R11261, EC 3.2.1.68). Catalysed by isoamylase: BAU07_11085, BAU07_19645.
5) Maltodextrin <=> 1-alpha-D-[(1->4)-alpha-D-Glucosyl](n-1)-alpha-D-glucopyranoside (R01824, EC 5.4.99.15). Catalysed by (1->4)-alpha-D-glucan 1-alpha-D-glucosylmutase: BAU07_11070.
6) 1-alpha-D-[(1->4)-alpha-D-Glucosyl](n-1)-alpha-D-glucopyranoside => alpha,alpha-Trehalose. 1-alpha-D-[(1->4)-alpha-D-Glucosyl](n-1)-alpha-D-glucopyranoside + H2O <=> alpha,alpha-Trehalose + Maltodextrin (R11256, EC 3.2.1.141). Catalysed by maltooligosyltrehalose trehalohydrolase: BAU07_11080.

Reaction sequence 3
1) Starch => D-Glucose 1-phosphate. Starch + Orthophosphate <=> Amylose + D-Glucose 1-phosphate (R02111, EC 2.4.1.1). Catalysed by glycogen phosphorylase: BAU07_01830; 4-alpha-glucanotransferase: BAU07_11075.
2) D-Glucose 1-phosphate <=> D-Glucose 6-phosphate (R08639, EC 5.4.2.2). Catalysed by phosphomannomutase / phosphoglucomutase: BAU07_02705, BAU07_18555.

Further reactions
  D-Glucose 1-phosphate => CDP-glucose. CTP + D-Glucose 1-phosphate <=> Diphosphate + CDP-glucose (R00956, EC 2.7.7.33). Catalysed by glucose-1-phosphate cytidylyltransferase: BAU07_15450.
  D-Glucose 6-phosphate <=> D-Fructose 6-phosphate (R00771, EC 5.3.1.9). Catalysed by transaldolase / glucose-6-phosphate isomerase: BAU07_05550.
  UDP-glucose + D-Glucose 6-phosphate => alpha,alpha'-Trehalose 6-phosphate. UDP-glucose + alpha-D-Glucose 6-phosphate <=> UDP + alpha,alpha'-Trehalose 6-phosphate (R02737, EC 2.4.1.15). Catalysed by trehalose 6-phosphate synthase: BAU07_17640.
  alpha,alpha'-Trehalose 6-phosphate => alpha,alpha-Trehalose. alpha,alpha'-Trehalose 6-phosphate + H2O <=> alpha,alpha-Trehalose + Orthophosphate (R02778, EC 3.1.3.12). Catalysed by trehalose 6-phosphate phosphatase: BAU07_17645.
  alpha-Maltose 1-phosphate => Amylose. alpha-Maltose 1-phosphate + Amylose(n) <=> Orthophosphate + Amylose(n+2) (R09994, EC 2.4.99.16). Catalysed by starch synthase (maltosyl-transferring): BAU07_11100.
  Cellobiose => D-Glucose. Cellobiose + H2O <=> 2 D-Glucose (R00306, EC 3.2.1.21). Catalysed by beta-glucosidase: BAU07_17585.
  Cellodextrin => Cellobiose + D-Glucose. Cellodextrin + (n-2) H2O <=> (n-2) D-Glucose + Cellobiose (R02887, EC 3.2.1.21). Catalysed by beta-glucosidase: BAU07_17585.
  Starch <=> Dextrin + Maltose (R02112, EC 3.2.1.1). Catalysed by maltose alpha-D-glucosyltransferase / alpha-amylase: BAU07_11095.
  Maltose <=> alpha,alpha-Trehalose (R01557, EC 5.4.99.16). Catalysed by maltose alpha-D-glucosyltransferase / alpha-amylase: BAU07_11095.
  Maltose => D-Glucose + Amylose. Amylose + n D-Glucose <=> n Maltose (R05196, EC 2.4.1.25). Catalysed by 4-alpha-glucanotransferase: BAU07_11075.
  Maltodextrin => Maltose. Maltodextrin + H2O <=> Maltose (R11262, EC 3.2.1.1). Catalysed by maltose alpha-D-glucosyltransferase / alpha-amylase: BAU07_11095.
  beta-D-Glucoside => D-Glucose. beta-D-Glucoside + H2O <=> D-Glucose + ROH (R03527, EC 3.2.1.21). Catalysed by beta-glucosidase: BAU07_17585.

This pathway is Starch and sucrose metabolism - Bordetella flabilis.
KEGG pathway bfz00500
Class: Metabolism > Carbohydrate metabolism

Modules complete in this genome
  Glycogen biosynthesis, glucose-1P => glycogen/starch (M00854)
